CTP biosynthesis via salvage pathway in Phaeodactylum tricornutum CCAP 1055/1

Class: Pyrimidine metabolism. Proteins placed by automatic annotation (unreviewed entries).

Sub-pathway: CTP from cytidine
Step 1 of 3: uridine/cytidine kinase (EC 2.7.1.48). Genes: PHATR_10398 (B5Y5S8)
  uridine + ATP = UMP + ADP + H(+) [RHEA:16825]
  cytidine + ATP = CMP + ADP + H(+) [RHEA:24674]
